EMBL GEMs Acidovorax konjaci DSM 7481, a genome-scale metabolic model of Acidovorax konjaci DSM 7481: subsystems with one or two reactions
The model file names no subsystems; reactions are grouped by the subsystem or pathway that their identifiers have in BiGG, VMH, KEGG or MetaCyc, so a group may be only a fragment of its pathway.

- CoA + 3-Oxoadipyl-CoA → Acetyl-CoA + Succinyl-CoA in the cytosol. 3-oxoadipyl-CoA thiolase (EC 2.3.1.174), encoded by WP_092949919.1 or WP_092951753.1 or WP_092953654.1.
Subsystem: Benzoate degradation

- 4-Aminobutanal + H2O + NADP+ → 4-Aminobutanoate + 2 H+ + NADPH in the cytosol. 4-Aminobutyraldehyde:NAD+ oxidoreductase (EC 1.2.1.3), encoded by WP_092950668.1.
Subsystem: Urea cycle and metabolism of amino groups

- N-Acetyl-D-glucosamine 6-phosphate ⇌ N-Acetyl-D-glucosamine 1-phosphate in the cytosol. Phosphoacetylglucosamine mutase (EC 5.4.2.3), no gene assigned.
Subsystem: Aminosugars metabolism

- ATP + CoA + Propionate (n-C3:0) → AMP + Propanoyl-CoA + Diphosphate in the cytosol. Acetyl-CoA synthase (propionate) (EC 6.2.1.17), encoded by WP_092951844.1.
- CoA + NAD+ + (S)-Methylmalonate semialdehyde → CO2 + NADH + Propanoyl-CoA in the cytosol. (S)-Methylmalonate semialdehyde:NAD+ oxidoreductase (CoA-propanoylating) (EC 1.2.1.27), encoded by WP_092955189.1 or WP_092957468.1.
Subsystem: Propanoate metabolism

- Adenosine + GTP → AMP + GDP + H+ in the cytosol. Adenosine kinase, encoded by WP_092952706.1.
- Adenosine + DGTP → AMP + DGDP + H+ in the cytosol. Adenosine kinase, encoded by WP_092952706.1.
Subsystem: Purine synthesis

- 5-amino-1-(5-phospho-D-ribosyl)imidazole + H2O → 4-Amino-5-hydroxymethyl-2-methylpyrimidine + Glycolaldehyde + 0.5 O2 + Phosphate in the cytosol. 4 amino 5 hydroxymethyl 2 methylpyrimidine synthetase, encoded by WP_092952765.1.
Subsystem: Coenzymes and prosthetic groups

- 5-amino-1-(5-phospho-D-ribosyl)imidazole + ATP + CO2 + H2O → 5-amino-1-(5-phospho-D-ribosyl)imidazole-4-carboxylate + ADP + 2 H+ + Phosphate in the cytosol. Phosphoribosylaminoimidazole carboxylase  ATP dependent, encoded by WP_092953066.1 and WP_092953360.1.
Subsystem: Purine metabolism (De novo)

- 5-amino-1-(5-phospho-D-ribosyl)imidazole + CO2 ⇌ 5-amino-1-(5-phospho-D-ribosyl)imidazole-4-carboxylate + H+ in the cytosol. Phosphoribosylaminoimidazole carboxylase (EC 4.1.1.21), encoded by WP_092953066.1 and WP_092953360.1.
Subsystem: IMP Biosynthesis

- NAD+ + Dihydrolipoamide → H+ + NADH + Lipoamide in the cytosol. Pyruvate dehydrogenase (dihydrolipoamide dehydrogenase) reversible (EC 1.8.1.4), encoded by WP_092950647.1 or WP_092951064.1.
- 2-Oxoglutarate + H+ + Lipoamide ⇌ CO2 + S Succinyldihydrolipoamide in the cytosol. Oxoglutarate dehydrogenase (lipoamide) (EC 1.2.4.2), encoded by WP_092950643.1.
Subsystem: TCA cycle

- D-Glyceraldehyde + H+ + NADPH → Glycerol + NADP+ in the cytosol. Alcohol dehydrogenase  glycerol  NADP (EC 1.1.1.72), encoded by WP_092951041.1 or WP_092957020.1.
- D-Glyceraldehyde + H2O + NAD+ → (R)-Glycerate + 2 H+ + NADH in the cytosol. D-Glyceraldehyde dehydrogenase (EC 1.2.1.3), encoded by WP_092950207.1 or WP_092950668.1.
Subsystem: Glycerolipid metabolism

- Hydrogen peroxide + Methanol → Formaldehyde + 2 H2O in the cytosol. Peroxidase (multiple substrates) (EC 1.11.1.7), encoded by WP_092950381.1.
- Formaldehyde + H2O + NAD+ → Formate + 2 H+ + NADH in the cytosol. Aldehyde dehydrogenase  formaldehyde  NAD (EC 1.2.1.46), encoded by WP_092950207.1 or WP_092954662.1.
Subsystem: Redox Metabolism

- L-Arginine + H2O → Ornithine + Urea in the cytosol. Arginase (EC 3.5.3.1), encoded by WP_092951576.1.
Subsystem: Urea cycle/amino group metabolism

- Betaine aldehyde + H2O + NADP+ → Glycine betaine + 2 H+ + NADPH in the cytosol. Betaine-aldehyde dehydrogenase (EC 1.2.1.8), encoded by WP_092950800.1.
- H2O + Choline sulfate → Choline + H+ + Sulfate in the cytosol. CHOLINE-SULFATASE-RXN (EC 3.1.6.6), encoded by WP_092956174.1.
Subsystem: Alternate Carbon and Nitrogen source, Amines and Polyamines Metabolism

- Choline + FAD → Betaine aldehyde + FADH2 in the cytosol. Choline dehydrogenase  FAD dependent (EC 1.1.99.1), encoded by WP_092953943.1.
Subsystem: Other function

- ATP [cytosol] + H2O [cytosol] + Choline sulfate [periplasm] → ADP [cytosol] + H+ [cytosol] + Phosphate [cytosol] + Choline sulfate [cytosol]. Choline sulfate ABC transporter, no gene assigned.
- ATP [cytosol] + H2O [cytosol] + Urea [periplasm] → ADP [cytosol] + H+ [cytosol] + Phosphate [cytosol] + Urea [cytosol]. Urea transport via ABC system (periplasm), encoded by WP_092954327.1 and WP_092955415.1 and WP_092955418.1 and WP_092955425.1 and WP_092957776.1.
Subsystem: Transport, ABC system

- CMP + CTP ⇌ 2 CDP in the cytosol. Adenylate kinase, encoded by WP_092950148.1.
- CTP + DCMP ⇌ CDP + DCDP in the cytosol. Adenylate kinase, encoded by WP_092950148.1.
Subsystem: Nucleotides

- 2 H2O + Cyanophycin (multi-Larginyl-poli [L--aspartic acid]) polimer (n+2) → L-Arginine + L-Aspartate + Cyanophycin (multi-Larginyl-poli [L--aspartic acid]) polimer (n) in the cytosol. Cyanophycinase, no gene assigned.
- L-Arginine + L-Aspartate + 2 ATP + Cyanophycin (multi-Larginyl-poli [L--aspartic acid]) polimer (n) → 2 ADP + 2 H+ + 2 Phosphate + Cyanophycin (multi-Larginyl-poli [L--aspartic acid]) polimer (n+2) in the cytosol. Cyanophycin sinthetase, encoded by WP_092949839.1.
Subsystem: cyanophycin metabolism

- CTP + H+ + H2O → Ammonium + UTP in the cytosol. DCTP deaminase (EC 3.5.4.13), encoded by WP_092948948.1.
- H2O + UTP → H+ + Phosphate + UDP in the cytosol. Nucleoside-triphosphatase (UTP) (EC 3.6.1.5), encoded by WP_092957942.1.
Subsystem: Pyrimidine metabolism

- 2-Dehydro-3-deoxy-D-gluconate [extracellular space] + H+ [extracellular space] ⇌ 2-Dehydro-3-deoxy-D-gluconate [cytosol] + H+ [cytosol]. 2-dehydro-3-deoxy-D-gluconate transport via proton symport, reversible, no gene assigned.
Subsystem: Secondary transporters

- ATP + Deoxyguanosine → ADP + DGMP + H+ in the cytosol. Deoxyguanosine kinase (EC 2.7.1.113, 2.7.1.145, 2.7.1.74), no gene assigned.
- Guanosine + H2O → Guanine + D-Ribose in the cytosol. Gnnuc (EC 3.2.2.8), no gene assigned.
Subsystem: Purine metabolism

- Dihydroneopterin → Glycolaldehyde + 2 Amino 4 hydroxy 6 hydroxymethyl 7 8 dihydropteridine in the cytosol. Dihydroneopterin aldolase, no gene assigned.
- 4-Aminobenzoate + 2 Amino 4 hydroxy 6 hydroxymethyl 7 8 dihydropteridine → Dihydropteroate + H2O in the cytosol. Dihydropteroate synthase, encoded by WP_092950247.1.
Subsystem: Folate biosynthesis

- GTP + 3 H2O → Formate + 2 H+ + Diphosphate + 2 5 Diamino 6 hydroxy 4 5 phosphoribosylamino pyrimidine in the cytosol. GTP cyclohydrolase II, encoded by WP_092950424.1.
- H+ + H2O + 2 5 Diamino 6 hydroxy 4 5 phosphoribosylamino pyrimidine → 5-Amino-6-(5'-phosphoribosylamino)uracil + Ammonium in the cytosol. Diaminohydroxyphosphoribosylaminopyrimidine deaminase, encoded by WP_092955686.1.
Subsystem: Riboflavin metabolism

- H+ + NADH + 6,7-Dihydrobiopterin → NAD+ + Tetrahydrobiopterin in the cytosol. 6,7-dihydropteridine reductase (EC 1.5.1.34), encoded by WP_092949792.1.
Subsystem: Tetrahydrobiopterin

- D-Fructose 1-phosphate ⇌ Dihydroxyacetone phosphate + D-Glyceraldehyde in the cytosol. D Fructose 1 phosphate D glyceraldehyde 3 phosphate lyase (EC 4.1.2.13), encoded by WP_092953109.1.
- GTP + H+ + D-Mannose 1-phosphate → GDP-D-mannose + Diphosphate in the cytosol. Mannose 1 phosphate guanylyltransferase (EC 2.7.7.13), encoded by WP_092953121.1.
Subsystem: Fructose and mannose metabolism

- Formate + NAD+ → CO2 + NADH in the cytosol. Formate dehydrogenase (EC 1.2.1.2), encoded by WP_092950121.1 and WP_092950122.1.
Subsystem: Methane metabolism

- 2 Fe3+ [extracellular space] + Ubiquinol [cytosol] → 2 Fe2+ [extracellular space] + 2 H+ [extracellular space] + Ubiquinone [cytosol]. Quinon:iron(III) oxidoreductase, no gene assigned.
- 3 H+ [cytosol] + NADH [cytosol] + Ubiquinone [cytosol] → NAD+ [cytosol] + 2 H+ [extracellular space] + Ubiquinol [cytosol]. NADH dehydrogenase, encoded by WP_092951178.1.
Subsystem: Energy Metabolism

- FMN + H+ + NADPH → NADP+ + Flavin mononucleotide reduced in the cytosol. FMN reductase  NADPH dependent, no gene assigned.
Subsystem: Membrane bioenergetics

- H+ + NADP+ + 2 Reduced ferredoxin ⇌ NADPH + 2 Oxidized ferredoxin in the cytosol. Ferredoxin---NADP+ reductase (EC 1.18.1.2), no gene assigned.
Subsystem: Photosynthesis

- FAD + Glycerol 3-phosphate → Dihydroxyacetone phosphate + FADH2 in the cytosol. Glycerol-3-phosphate dehydrogenase (FAD) (EC 1.1.99.5), encoded by WP_092952071.1.
- Acetoacetate + Succinyl-CoA → Acetoacetyl-CoA + Succinate in the cytosol. 3-oxoacid CoA-transferase (Succinyl-CoA: acetoacetate) (EC 2.8.3.5), encoded by WP_092950858.1 or WP_092950860.1 or (WP_092950858.1 and WP_092950860.1).
Subsystem: Central Metabolism

- 5,6,7,8-Tetrahydrofolate + S Aminomethyldihydrolipoylprotein → 5,10-Methylenetetrahydrofolate + Ammonium + Dihydrolipolprotein in the cytosol. Glycine cleavage complex (EC 2.1.2.10), no gene assigned.
Subsystem: One carbon pool by folate

- 5 L Glutamyl L alanine → L-Alanine + 5-Oxoproline in the cytosol. GGLUCT2, no gene assigned.
Subsystem: Membrane Metabolism

- D-Glucarate [extracellular space] + H+ [extracellular space] ⇌ D-Glucarate [cytosol] + H+ [cytosol]. D-glucarate transport via proton symport, reversible, encoded by WP_092950824.1.
Subsystem: Putative Transporters

- Glyoxylate + H+ + NADH → Glycolate + NAD+ in the cytosol. Glycolate dehydrogenase (NAD) (EC 1.1.1.79), encoded by WP_092950543.1 or WP_092952931.1 or WP_092956081.1.
- Glyoxylate + H+ + NADPH → Glycolate + NADP+ in the cytosol. Glycolate dehydrogenase (NADP) (EC 1.1.1.79), encoded by WP_092950543.1 or WP_092952931.1 or WP_092956081.1.
Subsystem: Glyoxylate Metabolism

- (R)-S-Lactoylglutathione ⇌ Reduced glutathione + Methylglyoxal in the cytosol. Glyoxalase I; Ni-dependent (EC 4.4.1.5), encoded by WP_092953489.1.
Subsystem: Calvin cycle/Pentose phosphate pathway

- 2 Reduced glutathione + Hydrogen peroxide → Oxidized glutathione + 2 H2O in the cytosol. Glutathione peridoxase (EC 1.11.1.9), encoded by WP_092951334.1 or WP_092953289.1.
- ATP + 2 H2O + 5-Oxoproline → ADP + L-Glutamate + H+ + Phosphate in the cytosol. 5-Oxoproline amidohydrolase (ATP-hydrolysing) (ir) (EC 3.5.2.9), encoded by WP_092950551.1 or WP_092953613.1.
Subsystem: Glutathione metabolism

- CO2 + H2O ⇌ H+ + Bicarbonate in the cytosol. HCO3 equilibration reaction (EC 4.2.1.1), encoded by WP_092952161.1 or WP_092952977.1 or WP_092955851.1 (can also be spontaneous).
Subsystem: Butanoate metabolism

- Hydroxymethylglutaryl CoA → Acetoacetate + Acetyl-CoA in the cytosol. Hydroxymethylglutaryl-CoA lyase (EC 4.1.3.4), encoded by WP_092952929.1 or WP_092957107.1.
- 2-C-methyl-D-erythritol 2,4-cyclodiphosphate + NADPH → 1-hydroxy-2-methyl-2-(E)-butenyl 4-diphosphate + H2O + NADP+ in the cytosol. 2C-methyl-D-erythritol 2,4 cyclodiphosphate dehydratase, encoded by WP_092949458.1.
Subsystem: Terpenoid backbone biosynthesis

- Potassium [cytosol] + H+ [extracellular space] → H+ [cytosol] + Potassium [extracellular space]. Potassium transport out via proton antiport, encoded by WP_092950553.1 or WP_092950555.1 or WP_092950557.1.
Subsystem: Channel-type facilitator

- H2O + Mannobiose (beta-1,4) → 2 D-Mannose in the cytosol. Mannase, no gene assigned.
Subsystem: Mannan Metabolism

- D-Glucose 6-phosphate → 1D-myo-Inositol 1-phosphate in the cytosol. Myo Inositol 1 phosphate synthase (EC 5.5.1.4), encoded by WP_092950409.1.
Subsystem: Inositol phosphate metabolism

- H+ + Ammonia ⇌ Ammonium in the cytosol. Ammomnium proton dissociation, spontaneous (no gene).
Subsystem: Other

- ATP + H2O → ADP + H+ + Phosphate in the cytosol. Nucleoside-triphosphatase (ATP) (EC 3.6.4.9), encoded by WP_092949096.1 or WP_092950248.1 or WP_092954835.1 or WP_092957942.1.
- ATP + H2O → ADP + H+ + Phosphate in the cytosol. ATP maintenance requirement (EC 3.6.1.15, 3.6.1.3, 3.6.1.5), spontaneous (no gene).
Subsystem: Biomass and maintenance functions

- N2-Acetyl-L-ornithine + L-Glutamate ⇌ N-Acetyl-L-glutamate + Ornithine in the cytosol. Ornithine transacetylase (EC 2.3.1.35), encoded by WP_092950069.1 or WP_092952559.1.
Subsystem: Amino Acid Metabolism

- H+ + Pyruvate + Lipoamide → CO2 + S-Acetyldihydrolipoamide in the cytosol. Pyruvate dehydrogenase (lipoamide) (EC 1.2.4.1), encoded by WP_092957686.1.
- CoA + S-Acetyldihydrolipoamide ⇌ Acetyl-CoA + Dihydrolipoamide in the cytosol. Pyruvate dehydrogenase (dihydrolipoamide) reversible (EC 2.3.1.12), encoded by WP_092957689.1.
Subsystem: Gluconeogenesis

- O2 + L-Phenylalanine + Tetrahydrobiopterin → H2O + L-Tyrosine + 6,7-Dihydrobiopterin in the cytosol. L-Phenylalanine,tetrahydrobiopterin:oxygen oxidoreductase (4-hydroxylating) Phenylalanine, tyrosine and tryptophan biosynthesis EC:1.14.16.1, encoded by WP_092952472.1.
Subsystem: Homogentisate Pathway

- ATP + Diphosphate → ADP + Inorganic triphosphate in the cytosol. Polyphosphate kinase, encoded by WP_092950244.1 or WP_092951462.1.
- ATP + Phosphate → ADP + Diphosphate in the cytosol. Polyphosphate kinase, encoded by WP_092951462.1.
Subsystem: Respiration

- D-Fructose 6-phosphate + UDPglucose → H+ + Sucrose 6-phosphate + UDP in the cytosol. Sucrose phosphate synthase (EC 2.4.1.14), encoded by WP_092948775.1.
Subsystem: Glycogen and sucrose metabolism

- Pyruvate + L-Serine ⇌ L-Alanine + Hydroxypyruvate in the cytosol. Serine-pyruvate aminotransferase (EC 2.6.1.51), encoded by WP_092952123.1.
Subsystem: Alanine, aspartate and glutamate metabolism

- H+ + NADPH + Succinyl-CoA ⇌ CoA + NADP+ + Succinic semialdehyde in the cytosol. Succinyl-coA reductase (NADPH) (EC 1.2.1.76), encoded by WP_092957930.1.
Subsystem: Oxidoreduction of electron transfer metabolites

- ATP [cytosol] + H2O [cytosol] + Succinate [extracellular space] → ADP [cytosol] + H+ [cytosol] + Phosphate [cytosol] + Succinate [cytosol]. Succinate transport via ABC system, encoded by WP_092954714.1.
Subsystem: SUCC transport

- Hydrogen peroxide + Reduced thioredoxin → 2 H2O + Oxidized thioredoxin in the cytosol. Hydrogen peroxide reductase (thioredoxin) (EC 1.11.1.16), encoded by (WP_092949114.1 and WP_092950230.1) or (WP_092949114.1 and WP_092953064.1).
Subsystem: Cofactor and Prosthetic Group Metabolism

- 2-Oxoglutarate + L-Tryptophan ⇌ L-Glutamate + Indolepyruvate in the cytosol. Tryptophan transaminase (EC 2.6.1.27), encoded by WP_092948755.1 or WP_092954772.1 or WP_092956378.1 or WP_092957128.1 or WP_092957909.1.
Subsystem: Tryptophan metabolism

- H2O + UDP-N-acetyl-D-glucosamine → N-Acetyl-D-mannosamine + H+ + UDP in the cytosol. UDP-N-acetyl-D-glucosamine 2-epimerase (Hydrolysis) (EC 5.1.3.7), encoded by WP_092948609.1.
Subsystem: Aminosugar metabolism

- 2 H+ + H2O + Urea → CO2 + 2 Ammonium in the cytosol. Urease (EC 3.5.1.5), encoded by (WP_092955511.1 and WP_092955518.1 and WP_092955521.1) or (WP_092948846.1 and WP_092955511.1 and WP_092955518.1 and WP_092955521.1 and WP_092955524.1 and WP_092955527.1 and WP_092955530.1).
Subsystem: UREA CYCLE